Mitochondrial pyruvate metabolism

Organism: Fragaria vesca
Source: Plant Reactome R-FVE-1119351; GO: pyruvate catabolic process (GO:0042867)

Inferred computationally, by protein orthology, from the curated rice pathway; names of forms and residue numbers follow that pathway's proteins.

Parent pathway: Generation of precursor metabolites and energy

Steps:

Step 1: pyruvate + CoA-SH + NAD+ => acetyl-CoA + CO2 + NADH + H+
PYR + CoA-SH + NAD+ → Ac-CoA + CO2 + NADH + H+
Location: mitochondrial matrix
Enzyme or catalyst: PDH complex, obsolete pyruvate dehydrogenase activity
Where:
  PYR = pyruvate
  CoA-SH = coenzyme A(4-)
  Ac-CoA = acetyl-CoA(4-)
  PDH complex = complex of 12 LPD E3:FAD complex, 20 PDH E1 heterotetramer, 20 PDH E2 trimer
  LPD E3:FAD complex = complex of FAD, LPDE3
  LPDE3 = any of LPDE3-1 (LOC_OS01G22520.1) (mrna05005.1-v1.0-hybrid), LPDE3-2 (LOC_OS05G06750.1) (mrna05005.1-v1.0-hybrid)
  PDH E1 heterotetramer = complex of 2 Ghost homologue of PDHE1A, 2 Ghost homologue of PDHE1B, 2 FAD
  PDH E2 trimer = complex of 3 Ghost homologue of PDHE2
Leads on, in another pathway, to: oxaloacetate + acetyl-CoA + H2O => citrate + CoA-SH (in TCA cycle (plant))

Participating genes (1): mrna05005.1-v1.0-hybrid